NAD(+) biosynthesis in Chromohalobacter beijerinckii

Class: Cofactor biosynthesis. Proteins placed by automatic annotation (unreviewed entries).

Sub-pathway: iminoaspartate from L-aspartate (dehydrogenase route)
Step 1 of 1: aspartate dehydrogenase (EC 1.4.1.21). Genes: nadX (BTW10_00070, A0A1Q8THT7)
  L-aspartate + NADP(+) + H2O = oxaloacetate + NH4(+) + NADPH + H(+) [RHEA:11784]
  L-aspartate + NAD(+) + H2O = oxaloacetate + NH4(+) + NADH + H(+) [RHEA:11788]

Sub-pathway: nicotinate D-ribonucleotide from nicotinate
Step 1 of 1: nicotinate phosphoribosyltransferase (EC 6.3.4.21). Genes: pncB (BTW10_15475, A0A1Q8T9C0)
  5-phospho-alpha-D-ribose 1-diphosphate + nicotinate + ATP + H2O = nicotinate beta-D-ribonucleotide + ADP + phosphate + diphosphate [RHEA:36163]

Sub-pathway: nicotinate D-ribonucleotide from quinolinate
Step 1 of 1: nicotinate-nucleotide diphosphorylase (carboxylating) (EC 2.4.2.19). Genes: BTW10_16485 (A0A1Q8T8V7)
  nicotinate beta-D-ribonucleotide + CO2 + diphosphate = quinolinate + 5-phospho-alpha-D-ribose 1-diphosphate + 2 H(+) [RHEA:12733]

Sub-pathway: deamido-NAD(+) from nicotinate D-ribonucleotide
Step 1 of 1: nicotinate-nucleotide adenylyltransferase (EC 2.7.7.18). Genes: nadD (BTW10_01505, A0A1Q8TH37)
  nicotinate beta-D-ribonucleotide + ATP + H(+) = deamido-NAD(+) + diphosphate [RHEA:22860]

Sub-pathway: NAD(+) from deamido-NAD(+) (L-Gln route)
Step 1 of 1: NAD(+) synthase (glutamine-hydrolyzing) (EC 6.3.5.1). Genes: nadE (BTW10_05645, A0A1Q8TER3)
  deamido-NAD(+) + L-glutamine + ATP + H2O = L-glutamate + AMP + diphosphate + NAD(+) + H(+) [RHEA:24384]

Not placed at a step:
Other members. Genes: BTW10_18105 (A0A1Q8T821), BTW10_16490 (A0A1Q8T8W3)
